# Two-component system - Pelolinea submarina
KEGG pathway psub02020
Organism: Pelolinea submarina (Prokaryotes > Bacteria > Chloroflexota > Pelolinea)
Projected from a reference pathway through KEGG orthologs, so not all of it need apply to this organism.
Class: Environmental Information Processing > Signal transduction

Two-component signal transduction systems enable bacteria to sense, respond, and adapt to changes in their environment or in their intracellular state. Each two-component system consists of a sensor protein-histidine kinase (HK) and a response regulator (RR). In the prototypical two-component pathway, the sensor HK phosphorylates its own conserved His residue in response to a signal(s) in the environment. Subsequently, the phosphoryl group of HK is transferred onto a specific Asp residue on the RR. The activated RR can then effect changes in cellular physiology, often by regulating gene expression. Two-component pathways thus often enable cells to sense and respond to stimuli by inducing changes in transcription.

## Interactions and regulation (reference wiring, genes placed by orthology)
Orthophosphate is linked to Pelsub_P1090 [phoR]/Pelsub_P1310 [phoR]/Pelsub_P1582 [phoR] (relation type not given).
Bacitracin/Ramoplanin A2/Vancomycin is linked to Pelsub_P0122 [liaS]/Pelsub_P0169 [liaS] (relation type not given).
Pelsub_P2021 [cheA] activates Pelsub_P2020 [cheB] by phosphorylation.

## Genes
Pelsub_P0896: malate dehydrogenase (oxaloacetate-decarboxylating) [K00027; EC 1.1.1.38]
Pelsub_P2024: chemotaxis protein methyltransferase CheR [K00575; EC 2.1.1.80]
Pelsub_P0186: acetyl-CoA C-acetyltransferase [K00626; EC 2.3.1.9]
Pelsub_P2000: acetyl-CoA C-acetyltransferase [K00626; EC 2.3.1.9]
Pelsub_P1082: UDP-N-acetylglucosamine 2-epimerase (non-hydrolysing) [K01791; EC 5.1.3.14]
Pelsub_P1448: glutamine synthetase [K01915; EC 6.3.1.2]
Pelsub_P1309: phosphate transport system substrate-binding protein [K02040]
Pelsub_P2597: phosphate transport system substrate-binding protein [K02040]
Pelsub_P1287: hypothetical protein [K02283; EC 7.4.2.8]
Pelsub_P0632: hypothetical protein [K02472; EC 1.1.1.336]
Pelsub_P1083: UDP-N-acetyl-D-mannosaminuronic acid dehydrogenase [K02472; EC 1.1.1.336]
Pelsub_P1832: RNA polymerase sigma-54 factor [K03092]
Pelsub_P2021: two-component system, chemotaxis family, sensor kinase CheA [K03407; EC 2.7.13.3]
Pelsub_P2020: two-component system, chemotaxis family, response regulator CheB [K03412; EC 3.1.1.61, 3.5.1.44]
Pelsub_P1046: serine protease Do [K04771; EC 3.4.21.107]
Pelsub_P1126: hypothetical protein [K04771; EC 3.4.21.107]
Pelsub_P2574: hypothetical protein [K04771; EC 3.4.21.107]
Pelsub_P1988: methionine sulfoxide reductase catalytic subunit [K07147; EC 1.8.-.-]
Pelsub_P1090: two-component system sensor histidine kinase [K07636; EC 2.7.13.3]
Pelsub_P1310: two-component system sensor histidine kinase [K07636; EC 2.7.13.3]
Pelsub_P1582: two-component system sensor histidine kinase [K07636; EC 2.7.13.3]
Pelsub_P1181: two-component system sensor histidine kinase [K07675; EC 2.7.13.3]
Pelsub_P0339: two-component system sensor histidine kinase [K07698; EC 2.7.13.3]
Pelsub_P2603: ABC transport system permease protein [K09813]
Pelsub_P2602: ABC transport system ATP-binding protein [K09814; EC 7.6.2.-]
Pelsub_P0122: two-component system, NarL family, sensor histidine kinase LiaS [K11617; EC 2.7.13.3]
Pelsub_P0169: two-component system, NarL family, sensor histidine kinase LiaS [K11617; EC 2.7.13.3]
Pelsub_P1130: two-component system sensor histidine kinase [K20487; EC 2.7.13.3]
